1,6-anhydro-N-acetylmuramate degradation in Aliidiomarina taiwanensis

Class: Amino-sugar metabolism. Proteins placed by automatic annotation (unreviewed entries).

Member: anhydro-N-acetylmuramic acid kinase (EC 2.7.1.170). Genes: anmK (CWE15_07880, A0A432X1F8)
  1,6-anhydro-N-acetyl-beta-muramate + ATP + H2O = N-acetyl-D-muramate 6-phosphate + ADP + H(+) [RHEA:24952]
